MapMan bin: RNA processing > organelle machinery > RNA modification > C-to-U RNA editing > PPR-type RNA editing factor activities > RNA editing factor (REME2/PGL1)
Species: Saccharum spontaneum
Database: MapMan bin assignment (PLAZA 5.0)
Identifier: 16.11.3.3.4.24
Parent bin: RNA processing > organelle machinery > RNA modification > C-to-U RNA editing > PPR-type RNA editing factor activities

Genes assigned to this bin (1):
- Sspon.07G0019010-3D
